MapMan bin: Nucleotide metabolism
Species: Beta vulgaris
Database: MapMan bin assignment (PLAZA 5.0)
Identifier: 6
Child terms with annotated genes: Nucleotide metabolism > purines (49); Nucleotide metabolism > pyrimidines (30); Nucleotide metabolism > deoxynucleotides (17)

Nucleotide metabolism > purines (49):
EL10Ac1g00150, EL10Ac1g00692, EL10Ac1g01546, EL10Ac1g01734, EL10Ac1g01756, EL10Ac2g03203, EL10Ac2g03537, EL10Ac2g03562, EL10Ac2g03658, EL10Ac2g03836, EL10Ac2g04005, EL10Ac2g04200, EL10Ac2g04258, EL10Ac2g04411, EL10Ac3g05890, EL10Ac3g06501, EL10Ac3g07021, EL10Ac3g07034, EL10Ac4g08718, EL10Ac4g09188, EL10Ac4g09189, EL10Ac4g10268, EL10Ac4g10284, EL10Ac5g10906, EL10Ac5g11305,
EL10Ac5g12270, EL10Ac5g12541, EL10Ac5g13020, EL10Ac6g13135, EL10Ac6g13948, EL10Ac7g16076, EL10Ac7g16233, EL10Ac7g16942, EL10Ac7g17240, EL10Ac7g17318, EL10Ac7g17924, EL10Ac7g18069, EL10Ac8g18818, EL10Ac8g18828, EL10Ac8g19239, EL10Ac8g19385, EL10Ac8g19986, EL10Ac8g20019, EL10Ac8g20366, EL10Ac9g21432, EL10Ac9g21469, EL10As1g23071, EL10As4g23425, EL10As8g23848

Nucleotide metabolism > pyrimidines (30):
EL10Ac1g00952, EL10Ac1g00972, EL10Ac2g02822, EL10Ac2g02892, EL10Ac2g03223, EL10Ac2g03531, EL10Ac2g04111, EL10Ac2g04378, EL10Ac2g04563, EL10Ac3g05820, EL10Ac3g06833, EL10Ac3g07435, EL10Ac4g07515, EL10Ac4g07746, EL10Ac4g08734, EL10Ac4g10006, EL10Ac4g10103, EL10Ac4g10175, EL10Ac4g10374, EL10Ac5g10562, EL10Ac7g16883, EL10Ac7g17041, EL10Ac7g17331, EL10Ac8g19236, EL10Ac8g20129,
EL10Ac9g21750, EL10Ac9g22069, EL10Ac9g22728, EL10As2g23197, EL10As5g23496

Nucleotide metabolism > deoxynucleotides (17):
EL10Ac1g00748, EL10Ac4g08569, EL10Ac7g18084, EL10Ac5g11412, EL10Ac9g22740, EL10Ac5g11904, EL10Ac1g00637, EL10Ac1g00108, EL10Ac1g00634, EL10Ac3g06326, EL10Ac8g20226, EL10Ac1g00632, EL10Ac6g15240, EL10Ac6g13670, EL10Ac9g22898, EL10Ac9g21698, EL10Ac5g12920
